Methylamine degradation in Meridianimarinicoccus aquatilis

Class: One-carbon metabolism. Proteins placed by automatic annotation (unreviewed entries).

Other members. Genes: E2L05_15715 (A0A4R6APQ3)
